RNA processing > mRNA silencing > miRNA pathway > miRNA degradation > methylated miRNA exoribonuclease (SDN)
Zea mays, MapMan bin assignment (MapMan store resource 537)

Identifier: 16.5.2.3.4
Parent bin: RNA processing > mRNA silencing > miRNA pathway > miRNA degradation

Genes assigned to this bin (3):
- LOC100383366 (Small RNA degrading nuclease 5)
- LOC100501283 (uncharacterized LOC100501283)
- LOC103645842 (small RNA degrading nuclease 1)
